Galactose metabolism in Umbelopsis vinacea

Class: Carbohydrate metabolism. Proteins placed by automatic annotation (unreviewed entries).

Member: galactokinase (EC 2.7.1.6). Genes: INT44_001921 (A0A8H7Q5L4)
  alpha-D-galactose + ATP = alpha-D-galactose 1-phosphate + ADP + H(+) [RHEA:13553]
Member: UDP-glucose--hexose-1-phosphate uridylyltransferase (EC 2.7.7.12). Genes: INT44_000525 (A0A8H7U8J5)
  alpha-D-galactose 1-phosphate + UDP-alpha-D-glucose = alpha-D-glucose 1-phosphate + UDP-alpha-D-galactose [RHEA:13989]
Member: UDP-glucose 4-epimerase (EC 5.1.3.2). Genes: INT44_003321 (A0A8H7PVL6)
  UDP-alpha-D-glucose = UDP-alpha-D-galactose [RHEA:22168]
